Organism: Acer truncatum
Source: MapMan bin assignment (PLAZA 5.0)

Genes assigned to this bin (13):
Atru.chr12.1240, Atru.chr12.645, Atru.chr1.3492, Atru.chr3.357, Atru.chr2.2241, Atru.chr5.3186, Atru.chr11.34, Atru.chr12.1076, Atru.chr6.2851, Atru.chr12.1241, Atru.chr12.1075, Atru.chr12.672, Atru.chr2.2238

MapMan bin: Enzyme classification > EC_2 transferases > EC_2.8 transferase transferring sulfur-containing group
Identifier: 50.2.8
Parent bin: Enzyme classification > EC_2 transferases
